EMBL GEMs Kitasatospora purpeofusca NRRL B 1817: Folate Metabolism
Organism: Kitasatospora purpeofusca NRRL B 1817
15 reactions and 14 genes.
The model file names no subsystems; reactions are grouped by the subsystem or pathway that their identifiers have in BiGG, VMH, KEGG or MetaCyc, so a group may be only a fragment of its pathway.

reaction | equation | compartment | EC | gene rule | PMID
Folate reductase | NADPH + Folate -> 7,8-Dihydrofolate + NADP+ | cytosol | 1.5.1.3 | WP_030397277.1 | -
Glycolaldehyde dehydrogenase | Glycolaldehyde + H2O + NAD+ -> Glycolate + 2 H+ + NADH | cytosol | 1.2.1.21 | WP_030391387.1 or WP_030394404.1 or WP_051741299.1 | -
2-amino-4-hydroxy-6-hydroxymethyldihydropteridine diphosphokinase | ATP + 2 Amino 4 hydroxy 6 hydroxymethyl 7 8 dihydropteridine -> AMP + H+ + 2 Amino 4 hydroxy 6 hydroxymethyl 7 8 dihydropteridine diphosphate | cytosol | - | WP_030397576.1 | -
Dihydropteroate synthase | 4-Aminobenzoate + 2 Amino 4 hydroxy 6 hydroxymethyl 7 8 dihydropteridine diphosphate -> Dihydropteroate + Diphosphate | cytosol | 2.5.1.15 | WP_030397576.1 or WP_051756628.1 or WP_094745716.1 | -
Aminomethyltransferase | 5-Formyltetrahydrofolate + H+ -> H2O + 5,10-Methenyltetrahydrofolate | cytosol | 2.1.2.10 | WP_030392722.1 | -
Methenyltetrahydrofolate cyclohydrolase | H2O + 5,10-Methenyltetrahydrofolate <-> 10-Formyltetrahydrofolate + H+ | cytosol | 3.5.4.9 | WP_030393370.1 | -
Formyltetrahydrofolate deformylase | 10-Formyltetrahydrofolate + H2O -> Formate + H+ + 5,6,7,8-Tetrahydrofolate | cytosol | 3.5.1.10 | WP_030393551.1 | -
Glycine Cleavage System | Glycine + NAD+ + 5,6,7,8-Tetrahydrofolate -> CO2 + 5,10-Methylenetetrahydrofolate + NADH + Ammonium | cytosol | 2.1.2.10 | WP_030392723.1 | -
Methylenetetrahydrofolate dehydrogenase (NADP) | 5,10-Methylenetetrahydrofolate + NADP+ <-> 5,10-Methenyltetrahydrofolate + NADPH | cytosol | 1.5.1.5 | WP_030393370.1 | -
Tetrahydrofolate aminomethyltransferase | H2O + 5,10-Methenyltetrahydrofolate -> 5-Formyltetrahydrofolate + H+ | cytosol | 2.1.2.10 | WP_030392159.1 | -
5 formethyltetrahydrofolate cyclo ligase | 5-Formyltetrahydrofolate + ATP -> ADP + 5,10-Methenyltetrahydrofolate + Phosphate | cytosol | 6.3.3.2 | WP_030393488.1 | -
Methylenetetrahydrofolate dehydrogenase  NAD | 5,10-Methylenetetrahydrofolate + NAD+ -> 5,10-Methenyltetrahydrofolate + NADH | cytosol | 1.5.1.15 | WP_030393370.1 | -
5,10-methylenetetrahydrofolate reductase (NADH) | 2 H+ + 5,10-Methylenetetrahydrofolate + NADH -> 5-Methyltetrahydrofolate + NAD+ | cytosol | 1.5.1.20 | WP_030391468.1 | -
5,10-methylenetetrahydrofolate reductase (NADH) | H+ + 5,10-Methylenetetrahydrofolate + NADH -> 5-Methyltetrahydrofolate + NAD+ | cytosol | 1.5.1.20 | WP_030391468.1 | -
5 10 methylenetetrahydrofolatereductase  NADPH | 2 H+ + 5,10-Methylenetetrahydrofolate + NADPH -> 5-Methyltetrahydrofolate + NADP+ | cytosol | 1.5.1.20 | WP_030391468.1 | -